Organism: Indolivaga macrotermitis. Proteins placed by automatic annotation (unreviewed entries).

Sub-pathway: 4-methyl-5-(2-phosphoethyl)-thiazole from 5-(2-hydroxyethyl)-4-methylthiazole
Step 1 of 1: hydroxyethylthiazole kinase (EC 2.7.1.50). Genes: thiM (SAMN05444362_101312, A0A1M4TEX9)
  5-(2-hydroxyethyl)-4-methylthiazole + ATP = 4-methyl-5-(2-phosphooxyethyl)-thiazole + ADP + H(+) [RHEA:24212]

Sub-pathway: thiamine phosphate from 4-amino-2-methyl-5-diphosphomethylpyrimidine and 4-methyl-5-(2-phosphoethyl)-thiazole
Step 1 of 1: thiamine phosphate synthase (EC 2.5.1.3). Genes: thiE (SAMN05444362_101313, A0A1M4TF18)
  2-[(2R,5Z)-2-carboxy-4-methylthiazol-5(2H)-ylidene]ethyl phosphate + 4-amino-2-methyl-5-(diphosphooxymethyl)pyrimidine + 2 H(+) = thiamine phosphate + CO2 + diphosphate [RHEA:47844]
  2-(2-carboxy-4-methylthiazol-5-yl)ethyl phosphate + 4-amino-2-methyl-5-(diphosphooxymethyl)pyrimidine + 2 H(+) = thiamine phosphate + CO2 + diphosphate [RHEA:47848]
  4-methyl-5-(2-phosphooxyethyl)-thiazole + 4-amino-2-methyl-5-(diphosphooxymethyl)pyrimidine + H(+) = thiamine phosphate + diphosphate [RHEA:22328]

Sub-pathway: thiamine diphosphate from thiamine phosphate
Step 1 of 1: thiamine-phosphate kinase (EC 2.7.4.16). Genes: thiL (SAMN05444362_101203, A0A1M4T0I5)
  thiamine phosphate + ATP = thiamine diphosphate + ADP [RHEA:15913]

Pathway: thiamine diphosphate biosynthesis (cofactor biosynthesis) in Indolivaga macrotermitis.
